MapMan bin: Coenzyme metabolism > pyridoxalphosphate biosynthesis > pyridoxal 5'-phosphate synthase complex > synthase component
Species: Trifolium pratense
Database: MapMan bin assignment (PLAZA 5.0)
Identifier: 7.7.1.1
Parent bin: Coenzyme metabolism > pyridoxalphosphate biosynthesis > pyridoxal 5'-phosphate synthase complex

Genes assigned to this bin (2):
- TPR.G17696
- TPR.G4575
